ecModel (Yeast-Species-GEMs, ec_Saccharomyces_eubayanus_GEM): Reactions with no subsystem (part 1 of 20)
Organism: Saccharomyces eubayanus
3516 reactions and 650 genes.

- 4-amino-4-deoxychorismate → 4-aminobenzoate + H+ + pyruvate in the cytoplasm. 4-aminobenzoate synthase (EC 4.1.3.38), encoded by A0A0L8RDV8_SACEU.
- 4-aminobenzoate [cytoplasm] → 4-aminobenzoate [extracellular]. 4-aminobenzoate transport, no gene assigned.
- 4-aminobenzoate [extracellular] → 4-aminobenzoate [cytoplasm]. 4-aminobenzoate transport (reversible), no gene assigned.
- 4-aminobenzoate [cytoplasm] → 4-aminobenzoate [mitochondrion]. 4-aminobenzoate transport, no gene assigned.
- 4-aminobenzoate [mitochondrion] → 4-aminobenzoate [cytoplasm]. 4-aminobenzoate transport (reversible), no gene assigned.
- H+ [cytoplasm] + pyruvate [cytoplasm] → H+ [mitochondrion] + pyruvate [mitochondrion]. pyruvate transport, encoded by A0A0L8RJB9_SACEU and A0A0L8RJQ2_SACEU.
- (R)-lactate [cytoplasm] + pyruvate [mitochondrion] → (R)-lactate [mitochondrion] + pyruvate [cytoplasm]. D-lactate/pyruvate antiport, no gene assigned.
- (R)-lactate [mitochondrion] + pyruvate [cytoplasm] → (R)-lactate [cytoplasm] + pyruvate [mitochondrion]. D-lactate/pyruvate antiport (reversible), no gene assigned.
- (R)-lactate [cytoplasm] + H+ [cytoplasm] → (R)-lactate [mitochondrion] + H+ [mitochondrion]. D-lactate transport, no gene assigned.
- (R)-lactate + H+ → H2O + methylglyoxal in the cytoplasm. (R)-lactate hydro-lyase (EC 4.2.1.130), encoded by A0A0L8RGB2_SACEU or A0A0L8RGB2_SACEU. NOTES: added after new annotation (PR #142)
- H2O + methylglyoxal → (R)-lactate + H+ in the cytoplasm. (R)-lactate hydro-lyase (reversible) (EC 4.2.1.130), encoded by A0A0L8RGB2_SACEU or A0A0L8RGB2_SACEU. NOTES: added after new annotation (PR #142)
- (R)-lactate [cytoplasm] + H+ [cytoplasm] → (R)-lactate [extracellular] + H+ [extracellular]. D-lactate transport (reversible), encoded by A0A0L8RFB6_SACEU.
- (R)-lactate [extracellular] + H+ [extracellular] → (R)-lactate [cytoplasm] + H+ [cytoplasm]. D-lactate transport, encoded by A0A0L8RFB6_SACEU.
- H+ + 2 pyruvate → CO2 + (2S)-2-acetolactate in the cytoplasm. pyruvate:pyruvate acetaldehydetransferase (decarboxylating); (S)-2-acetolactate pyruvate-lyase (carboxylating) (EC 2.2.1.6), no gene assigned. NOTES: metabolites observed in metabolomics data (PR #156)
- H+ + NADPH + (2S)-2-acetolactate → NADP(+) + (R)-2,3-dihydroxy-3-methylbutanoate in the cytoplasm. (R)-2,3-dihydroxy-3-methylbutanoate:NADP+ oxidoreductase (isomerizing) (reversible) (EC 1.1.1.383, 1.1.1.86), no gene assigned. NOTES: metabolites observed in metabolomics data (PR #156)
- D-arabinose + NADP(+) → D-arabinono-1,4-lactone + H+ + NADPH in the cytoplasm. D-arabinose 1-dehydrogenase (NADP) (EC 1.1.1.117), encoded by A0A0L8RLW9_SACEU or A0A0L8RLY4_SACEU.
- D-arabinono-1,4-lactone + oxygen → dehydro-D-arabinono-1,4-lactone + hydrogen peroxide in the cytoplasm. D-arabinono-1,4-lactone oxidase (EC 1.1.3.37), encoded by A0A0L8RD27_SACEU.
- dehydro-D-arabinono-1,4-lactone + hydrogen peroxide → D-arabinono-1,4-lactone + oxygen in the cytoplasm. D-arabinono-1,4-lactone oxidase (reversible) (EC 1.1.3.37), encoded by A0A0L8RD27_SACEU.
- NADP(+) [cytoplasm] → NADP(+) [endoplasmic reticulum]. NADP(+) transport, no gene assigned.
- NADP(+) [endoplasmic reticulum] → NADP(+) [cytoplasm]. NADP(+) transport (reversible), no gene assigned.
- NADP(+) [cytoplasm] → NADP(+) [endoplasmic reticulum membrane]. NADP(+) transport, cytoplasm-ER membrane, no gene assigned.
- NADP(+) [endoplasmic reticulum membrane] → NADP(+) [cytoplasm]. NADP(+) transport, cytoplasm-ER membrane (reversible), no gene assigned.
- NADP(+) [cytoplasm] → NADP(+) [lipid particle]. NADP(+) transport, cytoplasm-lipid particle, no gene assigned.
- NADP(+) [lipid particle] → NADP(+) [cytoplasm]. NADP(+) transport, cytoplasm-lipid particle (reversible), no gene assigned.
- NADP(+) + (S)-benzoin → H+ + NADPH + benzil in the cytoplasm. Benzil reductase ((S)-benzoin forming) IRC24 (EC 1.1.1.320) (Increased recombination centers protein 24), encoded by A0A0L8RHU0_SACEU. NOTES: added after new annotation (PR #142)
- H+ + NADPH + benzil → NADP(+) + (S)-benzoin in the cytoplasm. Benzil reductase ((S)-benzoin forming) IRC24 (EC 1.1.1.320) (Increased recombination centers protein 24) (reversible), encoded by A0A0L8RHU0_SACEU. NOTES: added after new annotation (PR #142)
- 4-aminobutanal + H2O + NADP(+) → gamma-aminobutyrate + 2 H+ + NADPH in the cytoplasm. 4-Aminobutyraldehyde:NAD+ oxidoreductase (EC 1.2.1.3), encoded by A0A0L8RDC9_SACEU. NOTES: added after new annotation (PR #142)
- gamma-aminobutyrate [cytoplasm] → gamma-aminobutyrate [mitochondrion]. 4-aminobutyrate transport, no gene assigned.
- gamma-aminobutyrate [mitochondrion] → gamma-aminobutyrate [cytoplasm]. 4-aminobutyrate transport (reversible), no gene assigned.
- NADP(+) + pyridoxine → H+ + NADPH + pyridoxal in the cytoplasm. Pyridoxine:NADP+ 4-oxidoreductase (EC 1.1.1.65), encoded by A0A0L8RAD5_SACEU. NOTES: added after new annotation (PR #142)
- ATP + pyridoxal → ADP + H+ + pyridoxal 5'-phosphate in the cytoplasm. pyridoxal kinase, encoded by Saccharomyces_eubayanus@Seq_4827.
- H+ + 3 H2O + L-glutamate + phosphate + pyridoxal 5'-phosphate → glyceraldehyde 3-phosphate + L-glutamine + aldehydo-D-ribose 5-phosphate in the cytoplasm. D-ribose 5-phosphate,D-glyceraldehyde 3-phosphate pyridoxal 5-phosphate-lyase (glutamine-hydrolyzing) (reversible) (EC 4.3.3.6, 3.5.1.2), encoded by A0A0L8RNL7_SACEU or A0A0L8RD99_SACEU or A0A0L8RNL7_SACEU. NOTES: added after new annotation (PR #142)
- glyceraldehyde 3-phosphate + L-glutamine + aldehydo-D-ribose 5-phosphate → H+ + 3 H2O + L-glutamate + phosphate + pyridoxal 5'-phosphate in the cytoplasm. D-ribose 5-phosphate,D-glyceraldehyde 3-phosphate pyridoxal 5-phosphate-lyase (glutamine-hydrolyzing) (EC 4.3.3.6, 3.5.1.2), encoded by A0A0L8RNL7_SACEU or A0A0L8RD99_SACEU or A0A0L8RNL7_SACEU. NOTES: added after new annotation (PR #142)
- L-aspartate [mitochondrion] + L-glutamate [cytoplasm] → L-aspartate [cytoplasm] + L-glutamate [mitochondrion]. aspartate-glutamate transporter, encoded by A0A0L8RA88_SACEU.
- L-aspartate [cytoplasm] + L-glutamate [peroxisome] → L-aspartate [peroxisome] + L-glutamate [cytoplasm]. aspartate-glutamate transporter, no gene assigned.
- L-aspartate [peroxisome] + L-glutamate [cytoplasm] → L-aspartate [cytoplasm] + L-glutamate [peroxisome]. aspartate-glutamate transporter (reversible), no gene assigned.
- H+ [cytoplasm] + L-aspartate [cytoplasm] → H+ [extracellular] + L-aspartate [extracellular]. L-aspartate transport (reversible), encoded by A0A0L8RK29_SACEU or A0A0L8RN80_SACEU or A0A0L8RI56_SACEU or A0A0L8RFY0_SACEU or A0A0L8RMB0_SACEU or A0A0L8RL44_SACEU or A0A0L8RE62_SACEU or A0A0L8RPE7_SACEU or A0A0L8RE62_SACEU or A0A0L8R9H1_SACEU or A0A0L8RMK4_SACEU.
- H+ [extracellular] + L-aspartate [extracellular] → H+ [cytoplasm] + L-aspartate [cytoplasm]. L-aspartate transport, encoded by A0A0L8RK29_SACEU or A0A0L8RN80_SACEU or A0A0L8RI56_SACEU or A0A0L8RFY0_SACEU or A0A0L8RMB0_SACEU or A0A0L8RL44_SACEU or A0A0L8RE62_SACEU or A0A0L8RPE7_SACEU or A0A0L8RE62_SACEU or A0A0L8R9H1_SACEU or A0A0L8RMK4_SACEU.
- L-glutamate [cytoplasm] → L-glutamate [mitochondrion]. L-glutamate transport, encoded by A0A0L8RA88_SACEU.
- L-glutamate [cytoplasm] → L-glutamate [nucleus]. L-glutamate transport, no gene assigned.
- L-glutamate [nucleus] → L-glutamate [cytoplasm]. L-glutamate transport (reversible), no gene assigned.
- 2-oxobutanoate + L-glutamate → 2-oxoglutarate + 2-aminobutanoate in the cytoplasm. 2-aminobutanoate:2-oxoglutarate aminotransferase (EC 2.6.1.42), no gene assigned. NOTES: added after the Biolog update (PR #149); bigg:RE2034C;2-aminobutanoate_N Source
- 2-oxoglutarate + oxygen + taurine → aminoacetaldehyde + CO2 + H+ + succinate + sulphite in the cytoplasm. taurine dioxygenase (EC 1.14.11.-), encoded by A0A0L8RE13_SACEU.
- phosphate [mitochondrion] + succinate [cytoplasm] → phosphate [cytoplasm] + succinate [mitochondrion]. succinate transport, encoded by A0A0L8RFM0_SACEU.
- FAD + succinate → pmet_r_0454_REV in the mitochondrion. fumarate reductase (reversible) (arm), encoded by A0A0L8RGU6_SACEU or A0A0L8RL65_SACEU.
- 4.2215e-07 prot_A0A0L8RGU6 [cytoplasm] + pmet_r_0454_REV [mitochondrion] → FADH2 [mitochondrion] + fumarate [mitochondrion]. fumarate reductase (reversible) (No1), encoded by A0A0L8RGU6_SACEU.
- fumarate [mitochondrion] + succinate [cytoplasm] → fumarate [cytoplasm] + succinate [mitochondrion]. succinate-fumarate transport, encoded by A0A0L8RHN6_SACEU.
- fumarate [cytoplasm] → fumarate [extracellular]. formate transport (reversible), no gene assigned.
- fumarate [extracellular] → fumarate [cytoplasm]. formate transport, no gene assigned.
- FADH2 + fumarate → pmet_r_0455 in the cytoplasm. soluble fumarate reductase (arm), encoded by A0A0L8RGU6_SACEU or A0A0L8RL65_SACEU.
- 4.2215e-07 prot_A0A0L8RGU6 + pmet_r_0455 → FAD + succinate in the cytoplasm. soluble fumarate reductase (No1), encoded by A0A0L8RGU6_SACEU.
- succinate [cytoplasm] → succinate [extracellular]. succinate transport (reversible), no gene assigned.
- succinate [extracellular] → succinate [cytoplasm]. succinate transport, no gene assigned.
- 2-oxobutanoate + ammonium + H+ + succinate → H2O + O-succinyl-L-homoserine in the cytoplasm. O-Succinyl-L-homoserine succinate-lyase (deaminating; 2-oxobutanoate-forming) (reversible) (EC 2.5.1.48), encoded by A0A0L8RGX3_SACEU or A0A0L8RE04_SACEU or A0A0L8RCV7_SACEU. NOTES: added after new annotation (PR #142)
- H2O + O-succinyl-L-homoserine → 2-oxobutanoate + ammonium + H+ + succinate in the cytoplasm. O-Succinyl-L-homoserine succinate-lyase (deaminating; 2-oxobutanoate-forming) (EC 2.5.1.48), encoded by A0A0L8RGX3_SACEU or A0A0L8RE04_SACEU or A0A0L8RCV7_SACEU. NOTES: added after new annotation (PR #142)
- 2-oxobutanoate [cytoplasm] → 2-oxobutanoate [mitochondrion]. 2-oxobutanoate transporter, no gene assigned.
- 2-oxobutanoate [mitochondrion] → 2-oxobutanoate [cytoplasm]. 2-oxobutanoate transporter (reversible), no gene assigned.
- L-homocysteine + succinate → hydrogen sulfide + O-succinyl-L-homoserine in the cytoplasm. O4-succinyl-L-homoserine:hydrogen sulfide S-(3-amino-3-carboxypropyl)transferase; O-succinyl-L-homoserine succinate-lyase (adding hydrogen sulfide) (reversible) (EC 2.5.1.-, 2.5.1.48), encoded by A0A0L8RGX3_SACEU or A0A0L8RE04_SACEU or A0A0L8RCV7_SACEU. NOTES: added after the Biolog update (PR #149); rhea:27826;L-methionine_N Source
- hydrogen sulfide + 2 oxygen → H+ + sulphate in the cytoplasm. Hydrogen sulfide oxidation, no gene assigned. NOTES: added after the Biolog update (PR #149); general sulfur metabolism_S Source
- sulphate [cytoplasm] → sulphate [endoplasmic reticulum]. Putative sulfate transporter YPR003C, encoded by A0A0L8RA48_SACEU. NOTES: added after new annotation (PR #142)
- sulphate [endoplasmic reticulum] → sulphate [cytoplasm]. Putative sulfate transporter YPR003C (reversible), encoded by A0A0L8RA48_SACEU. NOTES: added after new annotation (PR #142)
- 3.04e-05 iron(2+) + 0.00363 potassium + 0.00397 sodium + 0.02 sulphate + 0.00129 chloride + 0.00273 Mn(2+) + 0.000748 Zn(2+) + 0.000217 Ca(2+) + 0.00124254 Mg(2+) + 0.000659 Cu2(+) → ion in the cytoplasm. ion pseudoreaction, no gene assigned. NOTES:added for BiomassUpdate (PR #174)
- 55.3 ATP + 55.3 H2O + lipid + protein + carbohydrate + RNA + DNA + cofactor + ion → 55.3 ADP + biomass + 55.3 H+ + 55.3 phosphate in the cytoplasm. biomass pseudoreaction, no gene assigned.
- hydrogen sulfide + O-succinyl-L-homoserine → L-homocysteine + succinate in the cytoplasm. O4-succinyl-L-homoserine:hydrogen sulfide S-(3-amino-3-carboxypropyl)transferase; O-succinyl-L-homoserine succinate-lyase (adding hydrogen sulfide) (EC 2.5.1.-, 2.5.1.48), encoded by A0A0L8RGX3_SACEU or A0A0L8RE04_SACEU or A0A0L8RCV7_SACEU. NOTES: added after the Biolog update (PR #149); rhea:27826;L-methionine_N Source
- FAD + succinate → pmet_r_0455_REV in the cytoplasm. soluble fumarate reductase (reversible) (arm), encoded by A0A0L8RGU6_SACEU or A0A0L8RL65_SACEU.
- 4.2215e-07 prot_A0A0L8RGU6 + pmet_r_0455_REV → FADH2 + fumarate in the cytoplasm. soluble fumarate reductase (reversible) (No1), encoded by A0A0L8RGU6_SACEU.
- FMNH2 + fumarate → pmet_r_1000 in the cytoplasm. fumarate reductase (FMN) (arm), encoded by A0A0L8RGU6_SACEU or A0A0L8RL65_SACEU.
- 4.2215e-07 prot_A0A0L8RGU6 + pmet_r_1000 → FMN + succinate in the cytoplasm. fumarate reductase (FMN) (No1), encoded by A0A0L8RGU6_SACEU.
- FMN + H+ + NADH → FMNH2 + NAD in the cytoplasm. FMN reductase (EC 1.5.1.39), encoded by A0A0L8RE65_SACEU.
- FMNH2 + oxygen + Ethylnitronate → acetaldehyde + FMN + 2 H+ + H2O + Nitrite in the cytoplasm. ethylnitronate:oxygen 2-oxidoreductase (nitrite-forming) (EC 1.13.12.16), encoded by A0A0L8RH20_SACEU. NOTES: added after new annotation (PR #142)
- acetaldehyde [cytoplasm] → acetaldehyde [mitochondrion]. acetaldehyde transport (reversible), no gene assigned.
- acetaldehyde [mitochondrion] → acetaldehyde [cytoplasm]. acetaldehyde transport, no gene assigned.
- acetaldehyde [cytoplasm] → acetaldehyde [extracellular]. acetaldehyde transport (reversible), no gene assigned.
- acetaldehyde [extracellular] → acetaldehyde [cytoplasm]. acetaldehyde transport, no gene assigned.
- FMN + H+ + NADPH → FMNH2 + NADP(+) in the cytoplasm. FMN reductase (EC 1.5.1.39), encoded by A0A0L8RE65_SACEU.
- FMNH2 + oxygen + 2-hydroxyethane-1-sulfonate → FMN + glycolaldehyde + H+ + H2O + sulphite in the cytoplasm. FMNH2-dependent alkanesulfonate monooxygenase (EC 1.14.14.5), no gene assigned. NOTES: added after the Biolog update (PR #149); rhea:29715;2-hydroxyethane-1-sulfonate_S Source
- FMN + H2O → phosphate + riboflavin in the cytoplasm. riboflavin-5-phosphate phosphohydrolase (EC 3.1.3.2), encoded by Saccharomyces_eubayanus@Seq_1556 or A0A0L8RLW3_SACEU or A0A0L8RB88_SACEU or A0A0L8RB88_SACEU. NOTES: added after new annotation (PR #142)
- riboflavin [cytoplasm] → riboflavin [mitochondrion]. riboflavin transport, no gene assigned.
- phosphate + riboflavin → FMN + H2O in the cytoplasm. riboflavin-5-phosphate phosphohydrolase (reversible) (EC 3.1.3.2), encoded by Saccharomyces_eubayanus@Seq_1556 or A0A0L8RLW3_SACEU or A0A0L8RB88_SACEU or A0A0L8RB88_SACEU. NOTES: added after new annotation (PR #142)
- FMN + succinate → pmet_r_1000_REV in the cytoplasm. fumarate reductase (FMN) (reversible) (arm), encoded by A0A0L8RGU6_SACEU or A0A0L8RL65_SACEU.
- 4.2215e-07 prot_A0A0L8RGU6 + pmet_r_1000_REV → FMNH2 + fumarate in the cytoplasm. fumarate reductase (FMN) (reversible) (No1), encoded by A0A0L8RGU6_SACEU.
- 4.2215e-07 prot_A0A0L8RL65 + pmet_r_1000_REV → FMNH2 + fumarate in the cytoplasm. fumarate reductase (FMN) (reversible) (No2), encoded by A0A0L8RL65_SACEU.
- glycolaldehyde [cytoplasm] → glycolaldehyde [mitochondrion]. glycoaldehyde transport, no gene assigned.
- glycolaldehyde [mitochondrion] → glycolaldehyde [cytoplasm]. glycoaldehyde transport (reversible), no gene assigned.
- glycolaldehyde [cytoplasm] → glycolaldehyde [extracellular]. glycoaldehyde transport (reversible), no gene assigned.
- glycolaldehyde [extracellular] → glycolaldehyde [cytoplasm]. glycoaldehyde transport, no gene assigned.
- sulphite [cytoplasm] → sulphite [mitochondrion]. sulphite transport, no gene assigned. NOTES: added after Gapfilling (PR #185); MNXR104460
- H+ + sulphite + thiocyanate → hydrogen cyanide + thiosulfate in the mitochondrion. thiosulfate:cyanide sulfurtranserase (reversible) (EC 2.8.1.1, 2.8.1.-), encoded by A0A0L8RBC6_SACEU or A0A0L8RBF3_SACEU. NOTES: added after new annotation (PR #142)
- hydrogen cyanide + thiosulfate → H+ + sulphite + thiocyanate in the mitochondrion. thiosulfate:cyanide sulfurtranserase (EC 2.8.1.1, 2.8.1.-), encoded by A0A0L8RBC6_SACEU or A0A0L8RBF3_SACEU. NOTES: added after new annotation (PR #142)
- sulphite [mitochondrion] → sulphite [cytoplasm]. sulphite transport (reversible), no gene assigned. NOTES: added after Gapfilling (PR #185); MNXR104460
- thiosulfate [mitochondrion] → thiosulfate [cytoplasm]. thiosulfate transport (reversible), no gene assigned. NOTES: added after Gapfilling (PR #185); MNXR104966
- thiosulfate [cytoplasm] → thiosulfate [mitochondrion]. thiosulfate transport, no gene assigned. NOTES: added after Gapfilling (PR #185); MNXR104966
- 2 ferrocytochrome c [mitochondrion] + 2 thiosulfate [cytoplasm] → 2 ferricytochrome c [mitochondrion] + tetrathionate [cytoplasm]. thiosulfate:ferricytochrome-c oxidoreductase (reversible) (EC 1.8.2.2), no gene assigned. NOTES: added after the Biolog update (PR #149); R00029;tetrathionate_S Source
- 2 ferricytochrome c [mitochondrion] + tetrathionate [cytoplasm] → 2 ferrocytochrome c [mitochondrion] + 2 thiosulfate [cytoplasm]. thiosulfate:ferricytochrome-c oxidoreductase (EC 1.8.2.2), no gene assigned. NOTES: added after the Biolog update (PR #149); R00029;tetrathionate_S Source
- thiosulfate [cytoplasm] → thiosulfate [extracellular]. thiosulfate transport (reversible), no gene assigned. NOTES: added after the Biolog update (PR #149); rhea:32807;thiosulfate_S Source
- thiosulfate [extracellular] → thiosulfate [cytoplasm]. thiosulfate transport, no gene assigned. NOTES: added after the Biolog update (PR #149); rhea:32807;thiosulfate_S Source
- tetrathionate [cytoplasm] → tetrathionate [extracellular]. etrathionate transport via diffusion (reversible), no gene assigned. NOTES: added after the Biolog update (PR #149); bigg:TETtex;tetrathionate_S Source
- tetrathionate [extracellular] → tetrathionate [cytoplasm]. etrathionate transport via diffusion, no gene assigned. NOTES: added after the Biolog update (PR #149); bigg:TETtex;tetrathionate_S Source
- NADP(+) + (R)-2,3-dihydroxy-3-methylbutanoate → H+ + NADPH + 3-hydroxy-3-methyl-2-oxobutanoate in the cytoplasm. (R)-2,3-Dihydroxy-3-methylbutanoate:NADP+ oxidoreductase (isomerizing) (EC 1.1.1.86), no gene assigned. NOTES: metabolites observed in metabolomics data (PR #156)
- H+ + NADPH + 3-hydroxy-3-methyl-2-oxobutanoate → NADP(+) + (R)-2,3-dihydroxy-3-methylbutanoate in the cytoplasm. (R)-2,3-Dihydroxy-3-methylbutanoate:NADP+ oxidoreductase (isomerizing) (reversible) (EC 1.1.1.86), no gene assigned. NOTES: metabolites observed in metabolomics data (PR #156)
- NADP(+) + (R)-2,3-dihydroxy-3-methylbutanoate → H+ + NADPH + (2S)-2-acetolactate in the cytoplasm. (R)-2,3-dihydroxy-3-methylbutanoate:NADP+ oxidoreductase (isomerizing) (EC 1.1.1.383, 1.1.1.86), no gene assigned. NOTES: metabolites observed in metabolomics data (PR #156)
- NADP(+) + 2 1,4-benzosemiquinone → H+ + NADPH + 2 quinone in the cytoplasm. NADPH2:quinone oxidoreductase (reversible) (EC 1.6.5.5), encoded by A0A0L8RLM1_SACEU. NOTES: added after new annotation (PR #142)
- H+ + NADPH + 2 quinone → NADP(+) + 2 1,4-benzosemiquinone in the cytoplasm. NADPH2:quinone oxidoreductase (EC 1.6.5.5), encoded by A0A0L8RLM1_SACEU. NOTES: added after new annotation (PR #142)
- H+ [cytoplasm] + 2 iron(2+) [cytoplasm] + NADP(+) [cytoplasm] → NADPH [cytoplasm] + 2 iron(3+) [extracellular]. Fe(II):NADP+ oxidoreductase (reversible) (EC 1.16.1.7), encoded by A0A0L8RE97_SACEU or A0A0L8RFB5_SACEU or A0A0L8RGZ4_SACEU or A0A0L8RBM0_SACEU or A0A0L8R9C1_SACEU or A0A0L8RGZ4_SACEU or A0A0L8RHF5_SACEU or A0A0L8R9C1_SACEU or A0A0L8RFB5_SACEU. NOTES: added after new annotation (PR #142)
- NADPH [cytoplasm] + 2 iron(3+) [extracellular] → H+ [cytoplasm] + 2 iron(2+) [cytoplasm] + NADP(+) [cytoplasm]. Fe(II):NADP+ oxidoreductase (EC 1.16.1.7), encoded by A0A0L8RE97_SACEU or A0A0L8RFB5_SACEU or A0A0L8RGZ4_SACEU or A0A0L8RBM0_SACEU or A0A0L8R9C1_SACEU or A0A0L8RGZ4_SACEU or A0A0L8RHF5_SACEU or A0A0L8R9C1_SACEU or A0A0L8RFB5_SACEU. NOTES: added after new annotation (PR #142)
- iron(2+) [cytoplasm] → iron(2+) [mitochondrion]. iron (II) transport, encoded by A0A0L8RG09_SACEU.
- 4 H+ + 4 iron(2+) + oxygen → 2 H2O + 4 iron(3+) in the mitochondrion. Fe(II):oxygen oxidoreductase; Fe2+:oxygen oxidoreductase (EC 1.16.3.1), encoded by A0A0L8RL95_SACEU. NOTES: added after new annotation (PR #142)
- 2 H2O + 4 iron(3+) → 4 H+ + 4 iron(2+) + oxygen in the mitochondrion. Fe(II):oxygen oxidoreductase; Fe2+:oxygen oxidoreductase (reversible) (EC 1.16.3.1), encoded by A0A0L8RL95_SACEU. NOTES: added after new annotation (PR #142)
- H+ [cytoplasm] + 2 iron(2+) [cytoplasm] + NADP(+) [cytoplasm] → NADPH [cytoplasm] + 2 iron(3+) [vacuole]. Fe(II):NADP+ oxidoreductase (reversible) (EC 1.16.1.7), encoded by A0A0L8RE18_SACEU. NOTES: added after new annotation (PR #142)
- NADPH [cytoplasm] + 2 iron(3+) [vacuole] → H+ [cytoplasm] + 2 iron(2+) [cytoplasm] + NADP(+) [cytoplasm]. Fe(II):NADP+ oxidoreductase (EC 1.16.1.7), encoded by A0A0L8RE18_SACEU. NOTES: added after new annotation (PR #142)
- NADP(+) + xylitol → H+ + NADPH + L-xylulose in the cytoplasm. Xylitol:NADP+ 4-oxidoreductase (L-xylulose-forming) (reversible) (EC 1.1.1.10), no gene assigned. NOTES: added after the Biolog update (PR #149); rhea:17025;D-arabinose_C Source
- H+ + NADPH + L-xylulose → NADP(+) + xylitol in the cytoplasm. Xylitol:NADP+ 4-oxidoreductase (L-xylulose-forming) (EC 1.1.1.10), no gene assigned. NOTES: added after the Biolog update (PR #149); rhea:17025;D-arabinose_C Source
- xylitol [cytoplasm] → xylitol [extracellular]. xylitol transport (reversible), encoded by Saccharomyces_eubayanus@Seq_1250 or A0A0L8REI9_SACEU or Saccharomyces_eubayanus@Seq_1544 or A0A0L8RKY6_SACEU or A0A0L8RJZ8_SACEU or A0A0L8RJZ8_SACEU or Saccharomyces_eubayanus@Seq_2475 or A0A0L8RIK4_SACEU or A0A0L8RPF3_SACEU or A0A0L8RDZ5_SACEU or A0A0L8RPF3_SACEU or A0A0L8RIA4_SACEU or A0A0L8RMA1_SACEU or Saccharomyces_eubayanus@Seq_3765 or Saccharomyces_eubayanus@Seq_4101 or A0A0L8RE22_SACEU.
- xylitol [extracellular] → xylitol [cytoplasm]. xylitol transport, encoded by Saccharomyces_eubayanus@Seq_1250 or A0A0L8REI9_SACEU or Saccharomyces_eubayanus@Seq_1544 or A0A0L8RKY6_SACEU or A0A0L8RJZ8_SACEU or A0A0L8RJZ8_SACEU or Saccharomyces_eubayanus@Seq_2475 or A0A0L8RIK4_SACEU or A0A0L8RPF3_SACEU or A0A0L8RDZ5_SACEU or A0A0L8RPF3_SACEU or A0A0L8RIA4_SACEU or A0A0L8RMA1_SACEU or Saccharomyces_eubayanus@Seq_3765 or Saccharomyces_eubayanus@Seq_4101 or A0A0L8RE22_SACEU.
- 4.2215e-07 prot_A0A0L8RL65 + pmet_r_1000 → FMN + succinate in the cytoplasm. fumarate reductase (FMN) (No2), encoded by A0A0L8RL65_SACEU.
- 4.2215e-07 prot_A0A0L8RL65 + pmet_r_0455_REV → FADH2 + fumarate in the cytoplasm. soluble fumarate reductase (reversible) (No2), encoded by A0A0L8RL65_SACEU.
- hydrogen sulfide [cytoplasm] → hydrogen sulfide [mitochondrion]. hydrogen sulfide transport, no gene assigned. NOTES: added after Gapfilling (PR #185); MNXR100494
- O-acetyl-L-serine + hydrogen sulfide → acetate + L-cysteine in the mitochondrion. O3-acetyl-L-serine:hydrogen-sulfide 2-amino-2-carboxyethyltransferase; O3-acetyl-L-serine acetate-lyase (adding hydrogen sulfide) (EC 2.5.1.47), encoded by A0A0L8RJ94_SACEU. NOTES: added after new annotation (PR #142)
- acetate + L-cysteine → O-acetyl-L-serine + hydrogen sulfide in the mitochondrion. O3-acetyl-L-serine:hydrogen-sulfide 2-amino-2-carboxyethyltransferase; O3-acetyl-L-serine acetate-lyase (adding hydrogen sulfide) (reversible) (EC 2.5.1.47), encoded by A0A0L8RJ94_SACEU. NOTES: added after new annotation (PR #142)
- O-acetyl-L-serine [mitochondrion] → O-acetyl-L-serine [cytoplasm]. O-acetyl-L-serine transport (reversible), no gene assigned. NOTES: added after Gapfilling (PR #185); MNXR95416
- O-acetyl-L-serine [cytoplasm] → O-acetyl-L-serine [mitochondrion]. O-acetyl-L-serine transport, no gene assigned. NOTES: added after Gapfilling (PR #185); MNXR95416
- hydrogen sulfide [mitochondrion] → hydrogen sulfide [cytoplasm]. hydrogen sulfide transport (reversible), no gene assigned. NOTES: added after Gapfilling (PR #185); MNXR100494
- (sulfur carrier)-H + L-cysteine → L-alanine + (sulfur carrier)-SH in the mitochondrion. L-cysteine:sulfur-acceptor sulfurtransferase (EC 2.8.1.7), encoded by A0A0L8RMH1_SACEU. NOTES: added after new annotation (PR #142)
- L-alanine [mitochondrion] → L-alanine [cytoplasm]. L-alanine transport, no gene assigned.
- L-alanine + pimeloyl-CoA → 8-amino-7-oxononanoate + CO2 + CoA + 4 H+ in the cytoplasm. 8-amino-7-oxononanoate synthase, no gene assigned.
- 8-amino-7-oxononanoate [cytoplasm] + H+ [cytoplasm] → 8-amino-7-oxononanoate [extracellular] + H+ [extracellular]. 8-Amino-7-oxononanoate transport (reversible), encoded by A0A0L8RCP2_SACEU.
- 8-amino-7-oxononanoate [extracellular] + H+ [extracellular] → 8-amino-7-oxononanoate [cytoplasm] + H+ [cytoplasm]. 8-Amino-7-oxononanoate transport, encoded by A0A0L8RCP2_SACEU.
- 2-oxoglutarate + L-alanine → L-glutamate + pyruvate in the cytoplasm. L-Alanine:2-oxoglutarate aminotransferase (EC 2.6.1.2), encoded by A0A0L8RF17_SACEU or A0A0L8RNB5_SACEU. NOTES: added after new annotation (PR #142)
- H+ [cytoplasm] + L-glutamate [cytoplasm] → H+ [extracellular] + L-glutamate [extracellular]. L-glutamate transport (reversible), encoded by A0A0L8RK29_SACEU or A0A0L8RN80_SACEU or A0A0L8RI56_SACEU or A0A0L8RFY0_SACEU or A0A0L8RMB0_SACEU or A0A0L8RL44_SACEU or A0A0L8RE62_SACEU or A0A0L8RPE7_SACEU or A0A0L8RE62_SACEU or A0A0L8R9H1_SACEU or A0A0L8RMK4_SACEU.
- H+ [extracellular] + L-glutamate [extracellular] → H+ [cytoplasm] + L-glutamate [cytoplasm]. L-glutamate transport, encoded by A0A0L8RK29_SACEU or A0A0L8RN80_SACEU or A0A0L8RI56_SACEU or A0A0L8RFY0_SACEU or A0A0L8RMB0_SACEU or A0A0L8RL44_SACEU or A0A0L8RE62_SACEU or A0A0L8RPE7_SACEU or A0A0L8RE62_SACEU or A0A0L8R9H1_SACEU or A0A0L8RMK4_SACEU.
- H+ + 3 H2O + L-glutamate + phosphate + pyridoxal 5'-phosphate → D-ribulose 5-phosphate + glyceraldehyde 3-phosphate + L-glutamine in the cytoplasm. D-ribulose 5-phosphate,D-glyceraldehyde 3-phosphate pyridoxal 5-phosphate-lyase (reversible) (EC 4.3.3.6, 3.5.1.2), encoded by A0A0L8R9C5_SACEU or A0A0L8RDB5_SACEU. NOTES: added after new annotation (PR #142)
- D-ribulose 5-phosphate + glyceraldehyde 3-phosphate + L-glutamine → H+ + 3 H2O + L-glutamate + phosphate + pyridoxal 5'-phosphate in the cytoplasm. D-ribulose 5-phosphate,D-glyceraldehyde 3-phosphate pyridoxal 5-phosphate-lyase (EC 4.3.3.6, 3.5.1.2), encoded by A0A0L8R9C5_SACEU or A0A0L8RDB5_SACEU. NOTES: added after new annotation (PR #142)
- L-glutamate + pyruvate → 2-oxoglutarate + L-alanine in the cytoplasm. L-Alanine:2-oxoglutarate aminotransferase (reversible) (EC 2.6.1.2), encoded by A0A0L8RF17_SACEU or A0A0L8RNB5_SACEU. NOTES: added after new annotation (PR #142)
- 2-oxoadipic acid [mitochondrion] + 2-oxoglutarate [cytoplasm] → 2-oxoadipic acid [cytoplasm] + 2-oxoglutarate [mitochondrion]. 2-oxoadipate and 2-oxoglutarate transport, encoded by A0A0L8RBA2_SACEU.
- 2-oxoadipic acid [cytoplasm] + 2-oxoglutarate [mitochondrion] → 2-oxoadipic acid [mitochondrion] + 2-oxoglutarate [cytoplasm]. 2-oxoadipate and 2-oxoglutarate transport (reversible), encoded by A0A0L8RBA2_SACEU.
- 2-oxoglutarate [cytoplasm] + citrate [mitochondrion] → 2-oxoglutarate [mitochondrion] + citrate [cytoplasm]. AKG transporter, mitochonrial, encoded by A0A0L8REC2_SACEU.
- (S)-malate [cytoplasm] + 2-oxoglutarate [mitochondrion] → (S)-malate [mitochondrion] + 2-oxoglutarate [cytoplasm]. oxoglutarate/malate exchange, encoded by A0A0L8RBA2_SACEU.
- (S)-malate [mitochondrion] + citrate [cytoplasm] → (S)-malate [cytoplasm] + citrate [mitochondrion]. citrate transport, encoded by A0A0L8RMB3_SACEU.
- (S)-malate [cytoplasm] + phosphate [mitochondrion] → (S)-malate [mitochondrion] + phosphate [cytoplasm]. malate transport, encoded by A0A0L8RFM0_SACEU.
- (S)-malate [cytoplasm] + citrate [peroxisome] → (S)-malate [peroxisome] + citrate [cytoplasm]. citrate/malate antiport, no gene assigned.
- (S)-malate [peroxisome] + oxaloacetate [cytoplasm] → (S)-malate [cytoplasm] + oxaloacetate [peroxisome]. malate/oxaloacetate shuttle, no gene assigned.
- (S)-malate [cytoplasm] + citrate [mitochondrion] → (S)-malate [mitochondrion] + citrate [cytoplasm]. citrate transport (reversible), encoded by A0A0L8RMB3_SACEU.
- citrate [cytoplasm] + phosphoenolpyruvate [mitochondrion] → citrate [mitochondrion] + phosphoenolpyruvate [cytoplasm]. citrate transport, encoded by A0A0L8RMB3_SACEU.
- citrate [mitochondrion] + phosphoenolpyruvate [cytoplasm] → citrate [cytoplasm] + phosphoenolpyruvate [mitochondrion]. citrate transport (reversible), encoded by A0A0L8RMB3_SACEU.
- citrate [cytoplasm] + isocitrate [mitochondrion] → citrate [mitochondrion] + isocitrate [cytoplasm]. citrate transport, encoded by A0A0L8RMB3_SACEU.
- citrate [mitochondrion] + isocitrate [cytoplasm] → citrate [cytoplasm] + isocitrate [mitochondrion]. citrate transport (reversible), encoded by A0A0L8RMB3_SACEU.
- citrate [cytoplasm] + isocitrate [peroxisome] → citrate [peroxisome] + isocitrate [cytoplasm]. citrate/isocitrate antiport, no gene assigned.
- citrate [peroxisome] + isocitrate [cytoplasm] → citrate [cytoplasm] + isocitrate [peroxisome]. citrate/isocitrate antiport (reversible), no gene assigned.
- 2-oxoglutarate [mitochondrion] + citrate [cytoplasm] → 2-oxoglutarate [cytoplasm] + citrate [mitochondrion]. AKG transporter, mitochonrial (reversible), encoded by A0A0L8REC2_SACEU.
- 2-oxoglutarate [cytoplasm] → 2-oxoglutarate [nucleus]. 2-oxoglutarate transport, no gene assigned.
- 2-oxoglutarate [nucleus] → 2-oxoglutarate [cytoplasm]. 2-oxoglutarate transport (reversible), no gene assigned.
- 2-oxoglutarate [cytoplasm] → 2-oxoglutarate [peroxisome]. AKG transporter, peroxisome, no gene assigned.
- 2-oxoglutarate [peroxisome] → 2-oxoglutarate [cytoplasm]. AKG transporter, peroxisome (reversible), no gene assigned.
- (S)-malate [extracellular] + 2-oxoglutarate [cytoplasm] → (S)-malate [cytoplasm] + 2-oxoglutarate [extracellular]. alpha-ketoglutarate/malate transporter, no gene assigned.
- (S)-malate [cytoplasm] + 2-oxoglutarate [extracellular] → (S)-malate [extracellular] + 2-oxoglutarate [cytoplasm]. alpha-ketoglutarate/malate transporter (reversible), no gene assigned.
- (S)-malate [extracellular] → (S)-malate [cytoplasm]. L-malate transport, no gene assigned.
- (S)-malate [cytoplasm] → (S)-malate [extracellular]. L-malate transport (reversible), no gene assigned.
- (S)-malate [cytoplasm] + oxaloacetate [peroxisome] → (S)-malate [peroxisome] + oxaloacetate [cytoplasm]. malate/oxaloacetate shuttle (reversible), no gene assigned.
- (S)-malate [peroxisome] + citrate [cytoplasm] → (S)-malate [cytoplasm] + citrate [peroxisome]. citrate/malate antiport (reversible), no gene assigned.
- H+ [cytoplasm] + oxaloacetate [cytoplasm] → H+ [mitochondrion] + oxaloacetate [mitochondrion]. oxaloacetate transport, encoded by A0A0L8RFJ0_SACEU.
- oxaloacetate [cytoplasm] → oxaloacetate [extracellular]. oxaloacetate transport, no gene assigned.
- oxaloacetate [extracellular] → oxaloacetate [cytoplasm]. oxaloacetate transport (reversible), no gene assigned.
- H+ + oxaloacetate → CO2 + pyruvate in the cytoplasm. oxaloacetate carboxy-lyase (pyruvate-forming) (EC 4.1.3.17, 4.1.1.3), encoded by A0A0L8RKH6_SACEU. NOTES: added after new annotation (PR #142)
- H+ [cytoplasm] + pyruvate [cytoplasm] → H+ [extracellular] + pyruvate [extracellular]. pyruvate transport (reversible), encoded by A0A0L8RFB6_SACEU.
- H+ [extracellular] + pyruvate [extracellular] → H+ [cytoplasm] + pyruvate [cytoplasm]. pyruvate transport, encoded by A0A0L8RFB6_SACEU.
- 2 pyruvate → 4-hydroxy-4-methyl-2-oxoglutarate in the cytoplasm. 4-hydroxy-4-methyl-2-oxoglutarate pyruvate-lyase (pyruvate-forming) (reversible) (EC 4.1.3.17, 4.1.1.3), encoded by A0A0L8RKH6_SACEU. NOTES: added after new annotation (PR #142)
- 4-hydroxy-4-methyl-2-oxoglutarate → 2 pyruvate in the cytoplasm. 4-hydroxy-4-methyl-2-oxoglutarate pyruvate-lyase (pyruvate-forming) (EC 4.1.3.17, 4.1.1.3), encoded by A0A0L8RKH6_SACEU. NOTES: added after new annotation (PR #142)
- glyoxylate + oxaloacetate → 3-oxalomalate(3-) in the cytoplasm. 3-oxalomalate glyoxylate-lyase (oxaloacetate-forming) (reversible) (EC 4.1.3.13), no gene assigned. NOTES: added after the Biolog update (PR #149); rhea:22032;3-oxalomalate(3-)_C Source
- 3-oxalomalate(3-) → glyoxylate + oxaloacetate in the cytoplasm. 3-oxalomalate glyoxylate-lyase (oxaloacetate-forming) (EC 4.1.3.13), no gene assigned. NOTES: added after the Biolog update (PR #149); rhea:22032;3-oxalomalate(3-)_C Source
- glyoxylate [cytoplasm] → glyoxylate [extracellular]. glyoxylate transport, encoded by A0A0L8RCH2_SACEU or A0A0L8RH59_SACEU.
- glyoxylate [extracellular] → glyoxylate [cytoplasm]. glyoxylate transport (reversible), encoded by A0A0L8RCH2_SACEU or A0A0L8RH59_SACEU.
- glyoxylate [cytoplasm] → glyoxylate [peroxisome]. glyoxylate transport, no gene assigned.
- glyoxylate [peroxisome] → glyoxylate [cytoplasm]. glyoxylate transport (reversible), no gene assigned.
- glyoxylate + H2O + propionyl-CoA → CoA + H+ + (2R,3S)-3-methylmalate in the cytoplasm. malate/beta-methylmalate synthase (EC 2.3.3.-), no gene assigned. NOTES: metabolites observed in metabolomics data (PR #156)
- NAD + (2R,3S)-3-methylmalate → 2-oxobutanoate + CO2 + NADH in the cytoplasm. (2R,3S)-3-methylmalate:NAD+ oxidoreductase (EC 1.1.1.-, 1.1.1.85), no gene assigned. NOTES: metabolites observed in metabolomics data (PR #156)
- glyoxylate + H+ + NADH → NAD + glycolate in the cytoplasm. Glycolate:NAD+ oxidoreductase (reversible) (EC 1.1.1.26), encoded by A0A0L8RBT8_SACEU. NOTES: added after new annotation (PR #142)
- NAD + glycolate → glyoxylate + H+ + NADH in the cytoplasm. Glycolate:NAD+ oxidoreductase (EC 1.1.1.26), encoded by A0A0L8RBT8_SACEU. NOTES: added after new annotation (PR #142)
- glyoxylate + 3 H+ + propionyl-CoA → 2-hydroxyglutarate in the cytoplasm. seed:rxn00681 (reversible), no gene assigned. NOTES: metabolites observed in metabolomics data (PR #156)
- NAD + 2-hydroxyglutarate → 2-oxoglutarate + H+ + NADH in the cytoplasm. phosphoglycerate dehydrogenase (EC 1.1.1.95), no gene assigned. NOTES: metabolites observed in metabolomics data (PR #156)
- 2-oxoglutarate + beta-alanine → L-glutamate + 3-oxopropanoate in the cytoplasm. beta-alanine:2-oxoglutarate aminotransferase (EC 2.6.1.19, 2.6.1.55), no gene assigned. NOTES: metabolites observed in metabolomics data (PR #156)
- L-glutamate + 3-oxopropanoate → 2-oxoglutarate + beta-alanine in the cytoplasm. beta-alanine:2-oxoglutarate aminotransferase (reversible) (EC 2.6.1.19, 2.6.1.55), no gene assigned. NOTES: metabolites observed in metabolomics data (PR #156)
- 2-oxoglutarate [cytoplasm] → 2-oxoglutarate [extracellular]. 2-oxoglutarate transport (reversible), no gene assigned.
- 2-oxoglutarate [extracellular] → 2-oxoglutarate [cytoplasm]. 2-oxoglutarate transport, no gene assigned.
- 2-oxoglutarate + L-cysteinylglycine → H2O + N-(4-oxoglutarate)-L-cysteinylglycine in the cytoplasm. Deaminated glutathione amidase (dGSH amidase) (EC 3.5.1.-) (Nitrilase homolog 1) (reversible), encoded by A0A0L8RGD4_SACEU. NOTES: added after new annotation (PR #142)
- H2O + N-(4-oxoglutarate)-L-cysteinylglycine → 2-oxoglutarate + L-cysteinylglycine in the cytoplasm. Deaminated glutathione amidase (dGSH amidase) (EC 3.5.1.-) (Nitrilase homolog 1), encoded by A0A0L8RGD4_SACEU. NOTES: added after new annotation (PR #142)
- 2-oxoglutarate + ammonium → H2O + 2-Oxoglutaramate in the cytoplasm. Monoamide of a dicarboxylic acid amidohydrolase (reversible) (EC 3.5.1.3), encoded by A0A0L8RIB1_SACEU or A0A0L8RF08_SACEU. NOTES: added after new annotation (PR #142)
- H2O + 2-Oxoglutaramate → 2-oxoglutarate + ammonium in the cytoplasm. Monoamide of a dicarboxylic acid amidohydrolase (EC 3.5.1.3), encoded by A0A0L8RIB1_SACEU or A0A0L8RF08_SACEU. NOTES: added after new annotation (PR #142)
- 2-oxoglutarate + 2-aminobutanoate → 2-oxobutanoate + L-glutamate in the cytoplasm. 2-aminobutanoate:2-oxoglutarate aminotransferase (reversible) (EC 2.6.1.42), no gene assigned. NOTES: added after the Biolog update (PR #149); bigg:RE2034C;2-aminobutanoate_N Source
- 4-methylthio-2-oxobutanoate + L-glutamate → pmet_r_0026 in the cytoplasm. 2-keto-4-methylthiobutyrate transamination (arm), encoded by A0A0L8RIJ8_SACEU or Saccharomyces_eubayanus@Seq_3768 or A0A0L8RIQ0_SACEU or A0A0L8RHA7_SACEU.
- pmet_r_0026 + 2.584e-07 prot_A0A0L8RIJ8 → 2-oxoglutarate + L-methionine in the cytoplasm. 2-keto-4-methylthiobutyrate transamination (No1), encoded by A0A0L8RIJ8_SACEU.
- 2-oxoglutarate + H+ + NADH → NAD + 2-hydroxyglutarate in the cytoplasm. phosphoglycerate dehydrogenase (reversible) (EC 1.1.1.95), no gene assigned. NOTES: metabolites observed in metabolomics data (PR #156)
- 2-hydroxyglutarate → glyoxylate + 3 H+ + propionyl-CoA in the cytoplasm. seed:rxn00681, no gene assigned. NOTES: metabolites observed in metabolomics data (PR #156)
- ATP [cytoplasm] + H2O [cytoplasm] + propionyl-CoA [cytoplasm] → ADP [mitochondrion] + H+ [mitochondrion] + phosphate [mitochondrion] + propionyl-CoA [mitochondrion]. propionyl-CoA transport, no gene assigned. NOTES: added after Gapfilling (PR #185); MNXR106312
- H2O + L-methionine + TRX1 disulphide → TRX1 + L-methionine (S)-S-oxide in the cytoplasm. L-methionine:thioredoxin-disulfide S-oxidoreductase (EC 1.8.4.11), encoded by A0A0L8RKG1_SACEU. NOTES: added after new annotation (PR #142)